L-histidine biosynthesis in Candidatus Undinarchaeum marinum

Class: Amino-acid biosynthesis. Proteins placed by automatic annotation (unreviewed entries).

Sub-pathway: L-histidine from 5-phospho-alpha-D-ribose 1-diphosphate
Step 5 of 9: imidazole glycerol-phosphate synthase (EC 4.3.2.10). Genes: hisF (H1011_01660, A0A832UTK3)
  5-[(5-phospho-1-deoxy-D-ribulos-1-ylimino)methylamino]-1-(5-phospho-beta-D-ribosyl)imidazole-4-carboxamide + L-glutamine = D-erythro-1-(imidazol-4-yl)glycerol 3-phosphate + 5-amino-1-(5-phospho-beta-D-ribosyl)imidazole-4-carboxamide + L-glutamate + H(+) [RHEA:24793]
Step 5 of 9: imidazole glycerol-phosphate synthase (EC 4.3.2.10); glutaminase (EC 3.5.1.2). Genes: hisH (H1011_01665, A0A832UZX0)
  5-[(5-phospho-1-deoxy-D-ribulos-1-ylimino)methylamino]-1-(5-phospho-beta-D-ribosyl)imidazole-4-carboxamide + L-glutamine = D-erythro-1-(imidazol-4-yl)glycerol 3-phosphate + 5-amino-1-(5-phospho-beta-D-ribosyl)imidazole-4-carboxamide + L-glutamate + H(+) [RHEA:24793]
  L-glutamine + H2O = L-glutamate + NH4(+) [RHEA:15889]
